D-Glutamine and D-glutamate metabolism in Collinsella sp. UBA1690 (metagenomic species pangenome msp_1377)
Subsystem of Gut microbiome atlas model msp_1377, a genome-scale metabolic model of Collinsella sp. UBA1690 (metagenomic species pangenome msp_1377). It holds 3 reactions.
The model file names no subsystems; reactions are grouped by the subsystem or pathway that their identifiers have in BiGG, VMH, KEGG or MetaCyc, so a group may be only a fragment of its pathway.

- L-Glutamate <=> D-Glutamate in the cytosol. L-Glutamate racemase (EC 5.1.1.3), no gene assigned.
- ATP + D-Glutamate + UDP-N-acetylmuramoyl-L-alanine => ADP + Phosphate + H+ + UDP-N-acetylmuramoyl-L-alanyl-D-glutamate in the cytosol. UDP-N-acetylmuramoyl-L-alanine:D-glutamate ligase(ADP-forming) (EC 6.3.2.9), no gene assigned.
- ATP + L-Alanine + UDP-MurNAc => ADP + Phosphate + H+ + UDP-N-acetylmuramoyl-L-alanine in the cytosol. UDP-N-acetylmuramate:L-alanine ligase (ADP-forming) (EC 6.3.2.8), no gene assigned.